AGORA2 Lactobacillus coleohominis 101 4 CHN: Transport, extracellular (part 2 of 3)
Organism: Lactobacillus coleohominis 101 4 CHN
441 reactions and 65 genes.
Reactions are grouped by the subsystem they have in other AGORA2 strains.

148. transport of D-Glucuronate Deaminated Amiodarone Glucuronide (M14) (DAA_GLCt)
   Deaminated Amiodarone Glucuronide (M14) [extracellular] => Deaminated Amiodarone Glucuronide (M14) [cytoplasm]
   Genes: 575594.3.1490_58.peg

149. beta-glucuronidase reaction product export Deaminated Amiodarone (M5) (DAAte)
   Deaminated Amiodarone (M5) [cytoplasm] => Deaminated Amiodarone (M5) [extracellular]

150. diacetyl transport out via proton antiport (DACTt3)
   Diacetyl [cytoplasm] + H+ [extracellular] => Diacetyl [extracellular] + H+ [cytoplasm]

151. D-Alanine Transport via Proton Symport (DALAt2r)
   D-alanine [extracellular] + H+ [extracellular] <=> D-alanine [cytoplasm] + H+ [cytoplasm]
   Genes: g.2455.peg.234 or g.2455.peg.87 or (unknown gene and (g.2455.peg.234 or g.2455.peg.87))

152. transport of D-Glucuronate Diclofenac Acyl Glucuronide (DCF_GLCt)
   Diclofenac Acyl Glucuronide [extracellular] => Diclofenac Acyl Glucuronide [cytoplasm]
   Genes: 575594.3.1490_58.peg

153. beta-glucuronidase reaction product export Diclofenac (DCFte)
   Diclofenac [cytoplasm] => Diclofenac [extracellular]

154. transport of D-Glucuronate Di-N-Desethylamiodarone Glucuronide Conjugate (DDEA_Glc) (DDEA_GLCt)
   Di-N-Desethylamiodarone Glucuronide Conjugate (DDEA_Glc) [extracellular] => Di-N-Desethylamiodarone Glucuronide Conjugate (DDEA_Glc) [cytoplasm]
   Genes: 575594.3.1490_58.peg

155. beta-glucuronidase reaction product export Di-N-Desethylamiodarone (DDEA) (DDEAte)
   Di-N-Desethylamiodarone (DDEA) [cytoplasm] => Di-N-Desethylamiodarone (DDEA) [extracellular]

156. transport of D-Glucuronate Desmethylastemozole Glucuronide (DES_ASTZL_GLCt)
   Desmethylastemozole Glucuronide [extracellular] => Desmethylastemozole Glucuronide [cytoplasm]
   Genes: 575594.3.1490_58.peg

157. beta-glucuronidase reaction product export Desmethylastemizole (DES_ASTZLte)
   Desmethylastemizole [cytoplasm] => Desmethylastemizole [extracellular]

158. transport of D-Glucuronate Digoxin 16-Glucuronide (DIGOXIN_GLCt)
   Digoxin 16-Glucuronide [extracellular] => Digoxin 16-Glucuronide [cytoplasm]
   Genes: 575594.3.1490_58.peg

159. beta-glucuronidase reaction product export Digoxin (DIGOXINte)
   Digoxin [cytoplasm] => Digoxin [extracellular]

160. transport of D-Glucuronate Deleobuvir Glucuronide (DLB_GLCt)
   Deleobuvir Glucuronide [extracellular] => Deleobuvir Glucuronide [cytoplasm]
   Genes: 575594.3.1490_58.peg

161. beta-glucuronidase reaction product export Deleobuvir (DLBte)
   Deleobuvir [cytoplasm] => Deleobuvir [extracellular]

162. beta-glucuronidase reaction product export 5-O-Desmethyl Donepezil (DNPZ_5DESte)
   5-O-Desmethyl Donepezil [cytoplasm] => 5-O-Desmethyl Donepezil [extracellular]

163. beta-glucuronidase reaction product export 6-O-Desmethyldonepezil (DNPZ_6DESte)
   6-O-Desmethyldonepezil [cytoplasm] => 6-O-Desmethyldonepezil [extracellular]

164. transport of D-Glucuronate Donepezil Metabolite M11 (DNPZ_M11t)
   Donepezil Metabolite M11 [extracellular] => Donepezil Metabolite M11 [cytoplasm]
   Genes: 575594.3.1490_58.peg

165. transport of D-Glucuronate Donepezil Metabolite M12 (DNPZ_M12t)
   Donepezil Metabolite M12 [extracellular] => Donepezil Metabolite M12 [cytoplasm]
   Genes: 575594.3.1490_58.peg

166. transport of D-Glucuronate Donepezil Metabolite M13 (DNPZ_M13t)
   Donepezil Metabolite M13 [extracellular] => Donepezil Metabolite M13 [cytoplasm]
   Genes: 575594.3.1490_58.peg

167. transport of D-Glucuronate Donepezil Metabolite M14 (DNPZ_M14t)
   Donepezil Metabolite M14 [extracellular] => Donepezil Metabolite M14 [cytoplasm]
   Genes: 575594.3.1490_58.peg

168. beta-glucuronidase reaction product export Donepezil Metabolite M9 (DNPZ_M9te)
   Donepezil Metabolite M9 [cytoplasm] => Donepezil Metabolite M9 [extracellular]

169. transport of D-Glucuronate Etravarine Dihydroxylated Glucuronide (DOH_ETR_GLCt)
   Etravarine Dihydroxylated Glucuronide [extracellular] => Etravarine Dihydroxylated Glucuronide [cytoplasm]
   Genes: 575594.3.1490_58.peg

170. beta-glucuronidase reaction product export Etravarine Dihydroxylated (M4  M5  M6) (DOH_ETRte)
   Etravarine Dihydroxylated (M4, M5, M6) [cytoplasm] => Etravarine Dihydroxylated (M4, M5, M6) [extracellular]

171. transport of D-Glucuronate Dihydroxyvoriconazole Glucuronide (DOH_VCZ_GLCt)
   Dihydroxyvoriconazole Glucuronide [extracellular] => Dihydroxyvoriconazole Glucuronide [cytoplasm]
   Genes: 575594.3.1490_58.peg

172. beta-glucuronidase reaction product export Dihydroxyvoriconazole (DOH_VCZte)
   Dihydroxyvoriconazole [cytoplasm] => Dihydroxyvoriconazole [extracellular]

173. L-Dopa/Dopamine antiport (DOPA34DHPHEt)
   L-dopa [extracellular] + Dopamine [cytoplasm] <=> L-dopa [cytoplasm] + Dopamine [extracellular]
   Genes: 575594.3.656.peg

174. L-Dopa/Dopamine antiport via Na+ and proton (DOPA34DHPHEt6)
   L-dopa [extracellular] + Dopamine [cytoplasm] + H+ [cytoplasm] + Sodium [extracellular] <=> L-dopa [cytoplasm] + Dopamine [extracellular] + H+ [extracellular] + Sodium [cytoplasm]
   Genes: 575594.3.657.peg

175. Deoxyribose transport via ABC system (DRIBabc)
   ATP [cytoplasm] + 2-deoxy-D-ribose [extracellular] + H2O [cytoplasm] => ADP [cytoplasm] + 2-deoxy-D-ribose [cytoplasm] + H+ [cytoplasm] + phosphate [cytoplasm]
   Genes: unknown genes and g.2455.peg.1411 and unknown gene

176. d_Serine transport via proton symport (DSERt2r)
   H+ [extracellular] + D-serine [extracellular] <=> H+ [cytoplasm] + D-serine [cytoplasm]
   Genes: g.2455.peg.234 or g.2455.peg.87

177. transport of D-Glucuronate Dextrorphan O-Glucuronide (DXO_GLCt)
   Dextrorphan O-Glucuronide [extracellular] => Dextrorphan O-Glucuronide [cytoplasm]
   Genes: 575594.3.1490_58.peg

178. beta-glucuronidase reaction product export Dextrorphan (DXOte)
   Dextrorphan [cytoplasm] => Dextrorphan [extracellular]

179. D-Lactate Transport via Proton Symport (D_LACt2)
   H+ [extracellular] + D-lactate [extracellular] <=> H+ [cytoplasm] + D-lactate [cytoplasm]

180. transport of D-Glucuronate Efavirenz Glucuronide (EFV_GLCt)
   Efavirenz Glucuronide [extracellular] => Efavirenz Glucuronide [cytoplasm]
   Genes: 575594.3.1490_58.peg

181. beta-glucuronidase reaction product export Efavirenz (EFVte)
   Efavirenz [cytoplasm] => Efavirenz [extracellular]

182. transport of D-Glucuronate Eltrombopag Glucuronide (M2) (ELTR_GLCt)
   Eltrombopag Glucuronide (M2) [extracellular] => Eltrombopag Glucuronide (M2) [cytoplasm]
   Genes: 575594.3.1490_58.peg

183. transport of D-Glucuronate Eltrombopag M3 (Glucuronide Conjugate) (ELTR_M3t)
   Eltrombopag M3 (Glucuronide Conjugate) [extracellular] => Eltrombopag M3 (Glucuronide Conjugate) [cytoplasm]
   Genes: 575594.3.1490_58.peg

184. transport of D-Glucuronate Eltrombopag M4 (Glucuronide Conjugate) (ELTR_M4t)
   Eltrombopag M4 (Glucuronide Conjugate) [extracellular] => Eltrombopag M4 (Glucuronide Conjugate) [cytoplasm]
   Genes: 575594.3.1490_58.peg

185. beta-glucuronidase reaction product export Eltrombopag (ELTRte)
   Eltrombopag [cytoplasm] => Eltrombopag [extracellular]

186. beta-glucuronidase reaction product export estradiol (ESTRADIOLte)
   Estradiol c [cytoplasm] => Estradiol c [extracellular]

187. Transport of estradiol-17-glucuronide (ESTRADIOLup)
   17beta-estradiol 3-glucosiduronic acid [extracellular] => 17beta-estradiol 3-glucosiduronic acid [cytoplasm]
   Genes: 575594.3.1490_58.peg

188. beta-glucuronidase reaction product export estriol (ESTRIOLte)
   Estriol c [cytoplasm] => Estriol c [extracellular]

189. beta-glucuronidase reaction product export estrone (ESTRONEt)
   Estrone cytosol [cytoplasm] => Estrone cytosol [extracellular]

190. Transport of Estrone-3-glucuronide (ESTRONEup)
   estrone 3-glucosiduronic acid [extracellular] => estrone 3-glucosiduronic acid [cytoplasm]
   Genes: 575594.3.1490_58.peg

191. ethanol reversible transport via proton symport (ETOHt2r)
   Ethanol [extracellular] + H+ [extracellular] <=> Ethanol [cytoplasm] + H+ [cytoplasm]

192. transport of D-Glucuronate Ezetimibe Glucuronide (EZTMB_GLCt)
   Ezetimibe Glucuronide [extracellular] => Ezetimibe Glucuronide [cytoplasm]
   Genes: 575594.3.1490_58.peg

193. beta-glucuronidase reaction product export Ezetimibe (EZTMBte)
   Ezetimibe [cytoplasm] => Ezetimibe [extracellular]

194. iron (II) transport via ABC system (FE2abc)
   ATP [cytoplasm] + Fe2+ [extracellular] + H2O [cytoplasm] => ADP [cytoplasm] + Fe2+ [cytoplasm] + H+ [cytoplasm] + phosphate [cytoplasm]

195. iron (III) transport via ABC system (FE3abc), EC 3.6.3.30
   ATP [cytoplasm] + Fe3+ [extracellular] + H2O [cytoplasm] => ADP [cytoplasm] + Fe3+ [cytoplasm] + H+ [cytoplasm] + phosphate [cytoplasm]

196. D-fructose transport via PEP:Pyr PTS (FRUpts)
   D-Fructose [extracellular] + Phosphoenolpyruvate [cytoplasm] => D-Fructose 1-phosphate [cytoplasm] + Pyruvate [cytoplasm]
   Genes: unknown gene and (g.2455.peg.1510 or g.2455.peg.1230) and unknown genes

197. transport of D-Glucuronate fluvstatin-glucuronide (FVSGLUCt)
   fluvstatin-glucuronide [extracellular] => fluvstatin-glucuronide [cytoplasm]
   Genes: 575594.3.1490_58.peg

198. transport of D-Glucuronate des-isopropyl-dihydro-fluvastatin-tetranor-glucuronide (FVSTETGLUt)
   des-isopropyl-dihydro-fluvastatin-tetranor-glucuronide [extracellular] => des-isopropyl-dihydro-fluvastatin-tetranor-glucuronide [cytoplasm]
   Genes: 575594.3.1490_58.peg

199. beta-glucuronidase reaction product export des-isopropyl-dihydro-fluvastatin-tetranor (FVSTETte)
   des-isopropyl-dihydro-fluvastatin-tetranor [cytoplasm] => des-isopropyl-dihydro-fluvastatin-tetranor [extracellular]

200. beta-glucuronidase reaction product export fluvastatin (FVSte)
   fluvastatin [cytoplasm] => fluvastatin [extracellular]

201. Galactitol transport via PEP:Pyr PTS (GALTpts)
   galactitol [extracellular] + Phosphoenolpyruvate [cytoplasm] => Galactitol 1-phosphate [cytoplasm] + Pyruvate [cytoplasm]
   Genes: g.2455.peg.1209 and g.2455.peg.1304 and g.2455.peg.1603 and unknown gene and (g.2455.peg.1230 or g.2455.peg.1510)

202. Galactose Transport (Uniport) (GALt1r)
   D-Galactose [extracellular] <=> D-Galactose [cytoplasm]

203. D-Galactose Transport via Proton Symport (GALt2_2i)
   D-Galactose [extracellular] + 2 H+ [extracellular] => D-Galactose [cytoplasm] + 2 H+ [cytoplasm]
   Genes: g.2455.peg.1348

204. D-glucosamine transport via PEP:Pyr PTS (GAMpts)
   D-Glucosamine [extracellular] + Phosphoenolpyruvate [cytoplasm] => D-Glucosamine 6-phosphate [cytoplasm] + Pyruvate [cytoplasm]
   Genes: (g.2455.peg.1230 or g.2455.peg.1510) and unknown gene

205. transport of D-Glucuronate glucuronide-conjugate of 3-methoxy-acetaminophen (GLC3MEACPt)
   glucuronide-conjugate of 3-methoxy-acetaminophen [extracellular] => glucuronide-conjugate of 3-methoxy-acetaminophen [cytoplasm]
   Genes: 575594.3.1490_58.peg

206. glucuronate transport in via proton symport (GLCURt2r)
   D-glucuronate [extracellular] + H+ [extracellular] <=> D-glucuronate [cytoplasm] + H+ [cytoplasm]

207. D-glucose transport via ABC system (GLCabc), EC 3.6.3.17
   ATP [cytoplasm] + D-glucose [extracellular] + H2O [cytoplasm] => ADP [cytoplasm] + D-glucose [cytoplasm] + H+ [cytoplasm] + phosphate [cytoplasm]

208. D-glucose transport via PEP:Pyr PTS (GLCpts)
   D-glucose [extracellular] + Phosphoenolpyruvate [cytoplasm] => D-Glucose 6-phosphate [cytoplasm] + Pyruvate [cytoplasm]
   Genes: unknown genes and (g.2455.peg.1510 or g.2455.peg.1230)

209. D-glucose transport in via proton symport (GLCt2)
   D-glucose [extracellular] + H+ [extracellular] => D-glucose [cytoplasm] + H+ [cytoplasm]
   Genes: g.2455.peg.1348

210. transport of D-Glucuronate Galantamine Glucuronide (GLTMN_GLCt)
   Galantamine Glucuronide [extracellular] => Galantamine Glucuronide [cytoplasm]
   Genes: 575594.3.1490_58.peg

211. beta-glucuronidase reaction product export Galantamine (GLTMNte)
   Galantamine [cytoplasm] => Galantamine [extracellular]

212. 4-aminobutyrate/glutamate antiport (GLUABUTt7)
   4-Aminobutanoate [cytoplasm] + L-glutamate [extracellular] <=> 4-Aminobutanoate [extracellular] + L-glutamate [cytoplasm]
   Genes: g.2455.peg.150 or g.2455.peg.720 or g.2455.peg.31

213. L-glutamate transport via proton symport, reversible (GLUt2r)
   L-glutamate [extracellular] + H+ [extracellular] <=> L-glutamate [cytoplasm] + H+ [cytoplasm]
   Genes: g.2455.peg.570

214. Glycyl-L-asparagine transport via ABC system (GLYASNabc)
   ATP [cytoplasm] + Glycyl-L-asparagine [extracellular] + H2O [cytoplasm] => ADP [cytoplasm] + Glycyl-L-asparagine [cytoplasm] + H+ [cytoplasm] + phosphate [cytoplasm]
   Genes: g.2455.peg.734 or g.2455.peg.337 or g.2455.peg.689 or g.2455.peg.195

215. Glycyl-L-aspartate transport via ABC system (GLYASPabc)
   ATP [cytoplasm] + Glycyl-L-aspartate [extracellular] + H2O [cytoplasm] => ADP [cytoplasm] + Glycyl-L-aspartate [cytoplasm] + H+ [cytoplasm] + phosphate [cytoplasm]
   Genes: g.2455.peg.734 or g.2455.peg.337 or g.2455.peg.689 or g.2455.peg.195

216. Gly-Cys ABC transporter (GLYCYSabc)
   ATP [cytoplasm] + Gly-Cys [extracellular] + H2O [cytoplasm] => ADP [cytoplasm] + Gly-Cys [cytoplasm] + H+ [cytoplasm] + phosphate [cytoplasm]
   Genes: g.2455.peg.734 or g.2455.peg.337 or g.2455.peg.689 or g.2455.peg.195

217. Glycerol Transport via Channel (GLYCt)
   Glycerol [cytoplasm] <=> Glycerol [extracellular]
   Genes: g.2455.peg.953

218. Glycyl-L-glutamine transport via ABC system (GLYGLNabc)
   ATP [cytoplasm] + Glycyl-L-glutamine [extracellular] + H2O [cytoplasm] => ADP [cytoplasm] + Glycyl-L-glutamine [cytoplasm] + H+ [cytoplasm] + phosphate [cytoplasm]
   Genes: g.2455.peg.734 or g.2455.peg.337 or g.2455.peg.689 or g.2455.peg.195

219. Glycyl-L-glutamate transport via ABC system (GLYGLUabc)
   ATP [cytoplasm] + Glycyl-L-glutamate [extracellular] + H2O [cytoplasm] => ADP [cytoplasm] + Glycyl-L-glutamate [cytoplasm] + H+ [cytoplasm] + phosphate [cytoplasm]
   Genes: g.2455.peg.734 or g.2455.peg.337 or g.2455.peg.689 or g.2455.peg.195

220. Transport of Glycylleucine by the Apical Pept1 Amino Acid Transporters (GLYLEUPEPT1tc)
   Glycylleucine [extracellular] + H+ [extracellular] => Glycylleucine [cytoplasm] + H+ [cytoplasm]
   Genes: g.2455.peg.734 or g.2455.peg.337 or g.2455.peg.689 or g.2455.peg.195

221. Glycyl-L-methionine transport via ABC system (GLYMETabc)
   ATP [cytoplasm] + Glycyl-L-methionine [extracellular] + H2O [cytoplasm] => ADP [cytoplasm] + Glycyl-L-methionine [cytoplasm] + H+ [cytoplasm] + phosphate [cytoplasm]
   Genes: g.2455.peg.734 or g.2455.peg.337 or g.2455.peg.689 or g.2455.peg.195

222. Glycyl-L-phenylalanine transport via ABC system (GLYPHEabc)
   ATP [cytoplasm] + Glycylphenylalanine [extracellular] + H2O [cytoplasm] => ADP [cytoplasm] + Glycylphenylalanine [cytoplasm] + H+ [cytoplasm] + phosphate [cytoplasm]
   Genes: g.2455.peg.734 or g.2455.peg.337 or g.2455.peg.689 or g.2455.peg.195

223. Glycyl-L-proline transport via ABC system (GLYPROabc)
   ATP [cytoplasm] + Glycylproline [extracellular] + H2O [cytoplasm] => ADP [cytoplasm] + Glycylproline [cytoplasm] + H+ [cytoplasm] + phosphate [cytoplasm]
   Genes: g.2455.peg.734 or g.2455.peg.337 or g.2455.peg.689 or g.2455.peg.195

224. Glycyl-L-tyrosine transport via ABC system (GLYTYRabc)
   ATP [cytoplasm] + Glycyl-L-tyrosine [extracellular] + H2O [cytoplasm] => ADP [cytoplasm] + Glycyl-L-tyrosine [cytoplasm] + H+ [cytoplasm] + phosphate [cytoplasm]
   Genes: g.2455.peg.734 or g.2455.peg.337 or g.2455.peg.689 or g.2455.peg.195

225. Glycine Reversible Transport via Proton Symport (GLYt2r)
   Glycine [extracellular] + H+ [extracellular] <=> Glycine [cytoplasm] + H+ [cytoplasm]
   Genes: 575594.3.1664_7.peg or 575594.3.321_7.peg

226. transport of D-Glucuronate Gemfibrozil 1-O-Beta-Glucuronide (GMFL_GLCt)
   Gemfibrozil 1-O-Beta-Glucuronide [extracellular] => Gemfibrozil 1-O-Beta-Glucuronide [cytoplasm]
   Genes: 575594.3.1490_58.peg

227. transport of D-Glucuronate M3 Glucuronide (GMFL_MIII_GLCt)
   M3 Glucuronide [extracellular] => M3 Glucuronide [cytoplasm]
   Genes: 575594.3.1490_58.peg

228. beta-glucuronidase reaction product export Gemfibrozil M3 (Benzoic Acid Metabolite) (GMFL_MIIIte)
   Gemfibrozil M3 (Benzoic Acid Metabolite) [cytoplasm] => Gemfibrozil M3 (Benzoic Acid Metabolite) [extracellular]

229. transport of D-Glucuronate M2 Glucuronide (GMFL_MII_GLCt)
   M2 Glucuronide [extracellular] => M2 Glucuronide [cytoplasm]
   Genes: 575594.3.1490_58.peg

230. beta-glucuronidase reaction product export Gemfibrozil M2 (Benzyl Alcohol Metabolite) (GMFL_MIIte)
   Gemfibrozil M2 (Benzyl Alcohol Metabolite) [cytoplasm] => Gemfibrozil M2 (Benzyl Alcohol Metabolite) [extracellular]

231. transport of D-Glucuronate M1 Glucuronide (GMFL_MI_GLCt)
   M1 Glucuronide [extracellular] => M1 Glucuronide [cytoplasm]
   Genes: 575594.3.1490_58.peg

232. beta-glucuronidase reaction product export Gemfibrozil M1 (4-Ring Hydroxylated Metabolite) (GMFL_MIte)
   Gemfibrozil M1 (4-Ring Hydroxylated Metabolite) [cytoplasm] => Gemfibrozil M1 (4-Ring Hydroxylated Metabolite) [extracellular]

233. beta-glucuronidase reaction product export Gemfibrozil (GMFLte)
   Gemfibrozil [cytoplasm] => Gemfibrozil [extracellular]

234. transport of D-Glucuronate glucuronide-thiomethyl-acetaminophen conjugate (GTACMPt)
   glucuronide-thiomethyl-acetaminophen conjugate [extracellular] => glucuronide-thiomethyl-acetaminophen conjugate [cytoplasm]
   Genes: 575594.3.1490_58.peg

235. guanine transport in via proton symport (GUAt2)
   Guanine [extracellular] + H+ [extracellular] => Guanine [cytoplasm] + H+ [cytoplasm]

236. H2O Transport via Diffusion (H2Ot)
   H2O [extracellular] <=> H2O [cytoplasm]

237. Heme transport via ABC system (HEMEti), EC 3.6.3.41
   ATP [cytoplasm] + H2O [cytoplasm] + Protoheme [extracellular] => ADP [cytoplasm] + H+ [cytoplasm] + Protoheme [cytoplasm] + phosphate [cytoplasm]

238. Mercury (Hg+2) ABC transporter (HG2abc)
   ATP [cytoplasm] + H2O [cytoplasm] + Hg2+ [cytoplasm] => ADP [cytoplasm] + H+ [cytoplasm] + Hg2+ [extracellular] + phosphate [cytoplasm]
   Genes: g.2455.peg.750

239. transport of D-Glucuronate Hesperetin 3 7-Diglucuronide (HST_37_DIGLCt)
   Hesperetin 3,7-Diglucuronide [extracellular] => Hesperetin 3,7-Diglucuronide [cytoplasm]
   Genes: 575594.3.1490_58.peg

240. transport of D-Glucuronate Hesperetin 3-O-Glucuronide 7-Sulfate (HST_3GLC_7St)
   Hesperetin 3-O-Glucuronide 7-Sulfate [extracellular] => Hesperetin 3-O-Glucuronide 7-Sulfate [cytoplasm]
   Genes: 575594.3.1490_58.peg

241. beta-glucuronidase reaction product export Hesperetin 3-O-Sulfate (HST_3_Ste)
   Hesperetin 3-O-Sulfate [cytoplasm] => Hesperetin 3-O-Sulfate [extracellular]

242. transport of D-Glucuronate Hesperetin 7-O-Glucuronide 3-Sulfate (HST_7GLC_3St)
   Hesperetin 7-O-Glucuronide 3-Sulfate [extracellular] => Hesperetin 7-O-Glucuronide 3-Sulfate [cytoplasm]
   Genes: 575594.3.1490_58.peg

243. beta-glucuronidase reaction product export Hesperetin 7-O-Sulfate (HST_7_Ste)
   Hesperetin 7-O-Sulfate [cytoplasm] => Hesperetin 7-O-Sulfate [extracellular]

244. beta-glucuronidase reaction product export Hesperetin (HSTte)
   Hesperetin [cytoplasm] => Hesperetin [extracellular]

245. transport of D-Glucuronate ibuprofen acyl glucuronide (IBUPGLUCt)
   ibuprofen acyl glucuronide [extracellular] => ibuprofen acyl glucuronide [cytoplasm]
   Genes: 575594.3.1490_58.peg

246. beta-glucuronidase reaction product export ibuprofen-S (IBUP_Ste)
   ibuprofen-S [cytoplasm] => ibuprofen-S [extracellular]

247. L-isoleucine reversible transport via proton symport (ILEt2r)
   H+ [extracellular] + L-isoleucine [extracellular] <=> H+ [cytoplasm] + L-isoleucine [cytoplasm]
   Genes: g.2455.peg.224

248. transport of D-Glucuronate Indomethacin Glucuronide (IMN_GLCt)
   Indomethacin Glucuronide [extracellular] => Indomethacin Glucuronide [cytoplasm]
   Genes: 575594.3.1490_58.peg

249. beta-glucuronidase reaction product export Indomethacin (IMNte)
   Indomethacin [cytoplasm] => Indomethacin [extracellular]

250. transport of D-Glucuronate Indanyl Glucuronide M1 (INV_M1t)
   Indanyl Glucuronide M1 [extracellular] => Indanyl Glucuronide M1 [cytoplasm]
   Genes: 575594.3.1490_58.peg

251. beta-glucuronidase reaction product export Indinavir (INVte)
   Indinavir [cytoplasm] => Indinavir [extracellular]

252. transport of D-Glucuronate Isosorbide 5-Mononitrate 2-Beta-D-Glucuronide (ISOSORBIDE_5MN_GLCt)
   Isosorbide 5-Mononitrate 2-Beta-D-Glucuronide [extracellular] => Isosorbide 5-Mononitrate 2-Beta-D-Glucuronide [cytoplasm]
   Genes: 575594.3.1490_58.peg

253. beta-glucuronidase reaction product export Isosorbide 5-Mononitrate (ISOSORBIDE_5MNte)
   Isosorbide 5-Mononitrate [cytoplasm] => Isosorbide 5-Mononitrate [extracellular]

254. transport of D-Glucuronate Ketoprofen Glucuronide (KPROFEN_GLCt)
   Ketoprofen Glucuronide [extracellular] => Ketoprofen Glucuronide [cytoplasm]
   Genes: 575594.3.1490_58.peg

255. beta-glucuronidase reaction product export Ketoprofen (2-(3-Benzoylphenyl)Propionic Acid) (KPROFENte)
   Ketoprofen (2-(3-Benzoylphenyl)Propionic Acid) [cytoplasm] => Ketoprofen (2-(3-Benzoylphenyl)Propionic Acid) [extracellular]

256. Lactulose transport via proton symport (LACTLt)
   H+ [extracellular] + Lactulose [extracellular] <=> H+ [cytoplasm] + Lactulose [cytoplasm]

257. L-leucine reversible transport via proton symport (LEUt2r)
   H+ [extracellular] + L-leucine [extracellular] <=> H+ [cytoplasm] + L-leucine [cytoplasm]
   Genes: g.2455.peg.224

258. beta-glucuronidase reaction product export Losartan-E3174/ losartan-M6 (LST4EXPte)
   Losartan-E3174/ losartan-M6 [cytoplasm] => Losartan-E3174/ losartan-M6 [extracellular]

259. transport of D-Glucuronate Losartan-N1-glucuronide (LSTN1GLUCt)
   Losartan-N1-glucuronide [extracellular] => Losartan-N1-glucuronide [cytoplasm]
   Genes: 575594.3.1490_58.peg

260. transport of D-Glucuronate Losartan-M4 (glucuronide derivative) (LSTNM4t)
   Losartan-M4 (glucuronide derivative) [extracellular] => Losartan-M4 (glucuronide derivative) [cytoplasm]
   Genes: 575594.3.1490_58.peg

261. transport of D-Glucuronate Losartan-N2-glucuronide / Losartan-M7 (LSTNM7t)
   Losartan-N2-glucuronide / Losartan-M7 [extracellular] => Losartan-N2-glucuronide / Losartan-M7 [cytoplasm]
   Genes: 575594.3.1490_58.peg

262. beta-glucuronidase reaction product export Losartan (LSTNte)
   Losartan [cytoplasm] => Losartan [extracellular]

263. L-Lactate Reversible Transport via Proton Symport (L_LACt2r)
   H+ [extracellular] + L-lactate [extracellular] <=> H+ [cytoplasm] + L-lactate [cytoplasm]

264. maltose transport via PEP:Pyr PTS (MALTpts)
   Maltose [extracellular] + Phosphoenolpyruvate [cytoplasm] => Maltose 6-phosphate [cytoplasm] + Pyruvate [cytoplasm]
   Genes: unknown gene and (g.2455.peg.1230 or g.2455.peg.1510) and unknown genes

265. mannotriose transport via ABC transporter (MANTRabc)
   ATP [cytoplasm] + H2O [cytoplasm] + mannotriose (beta-1,4) [extracellular] => ADP [cytoplasm] + H+ [cytoplasm] + mannotriose (beta-1,4) [cytoplasm] + phosphate [cytoplasm]

266. D-mannose transport via PEP:Pyr PTS (MANpts)
   D-Mannose [extracellular] + Phosphoenolpyruvate [cytoplasm] => D-Mannose 6-phosphate [cytoplasm] + Pyruvate [cytoplasm]
   Genes: unknown genes and (g.2455.peg.1230 or g.2455.peg.1510) and unknown genes

267. transport of D-Glucuronate Midazolam-glucuronide (MDZGLCt)
   Midazolam-Glucuronide [extracellular] => Midazolam-Glucuronide [cytoplasm]
   Genes: 575594.3.1490_58.peg

268. transport of D-Glucuronate Midazolam Glucuronide (MDZ_GLCt)
   Midazolam Glucuronide [extracellular] => Midazolam Glucuronide [cytoplasm]
   Genes: 575594.3.1490_58.peg

269. beta-glucuronidase reaction product export Midazolam (MDZte)
   Midazolam [cytoplasm] => Midazolam [extracellular]

270. L-methionyl-L-alanine transport via ABC system (METALAabc)
   ATP [cytoplasm] + H2O [cytoplasm] + L-methionyl-L-alanine [extracellular] => ADP [cytoplasm] + H+ [cytoplasm] + L-methionyl-L-alanine [cytoplasm] + phosphate [cytoplasm]
   Genes: g.2455.peg.734 or g.2455.peg.337 or g.2455.peg.689 or g.2455.peg.195

271. D-methionine transport via ABC system (METDabc)
   ATP [cytoplasm] + H2O [cytoplasm] + D-Methionine [extracellular] => ADP [cytoplasm] + H+ [cytoplasm] + D-Methionine [cytoplasm] + phosphate [cytoplasm]
   Genes: unknown gene and (g.2455.peg.668 or g.2455.peg.1204) and g.2455.peg.929

272. L-methionine S-oxide transport via ABC system (METSOX1abc)
   ATP [cytoplasm] + H2O [cytoplasm] + L-Methionine Sulfoxide [extracellular] => ADP [cytoplasm] + H+ [cytoplasm] + L-Methionine Sulfoxide [cytoplasm] + phosphate [cytoplasm]
   Genes: unknown gene and (g.2455.peg.668 or g.2455.peg.1204) and g.2455.peg.929

273. L-methionine R-oxide transport via ABC system (METSOX2abc)
   ATP [cytoplasm] + H2O [cytoplasm] + L-methionine-R-sulfoxide [extracellular] => ADP [cytoplasm] + H+ [cytoplasm] + L-methionine-R-sulfoxide [cytoplasm] + phosphate [cytoplasm]
   Genes: (g.2455.peg.668 or g.2455.peg.1204) and g.2455.peg.929 and unknown gene

274. magnesium transport via ABC system (MG2abc), EC 3.6.3.2
   ATP [cytoplasm] + H2O [cytoplasm] + magnesium [extracellular] => ADP [cytoplasm] + H+ [cytoplasm] + magnesium [cytoplasm] + phosphate [cytoplasm]

275. transport of D-Glucuronate Misonidazole Glucuronide (MISO_GLCt)
   Misonidazole Glucuronide [extracellular] => Misonidazole Glucuronide [cytoplasm]
   Genes: 575594.3.1490_58.peg

276. beta-glucuronidase reaction product export Misonidazole (MISOte)
   Misonidazole [cytoplasm] => Misonidazole [extracellular]

277. Menaquinone Secretion/ Uptake (Menaquinone 8) (MK8t)
   Menaquinone 8 [cytoplasm] <=> Menaquinone 8 [extracellular]

278. mannitol transport via PEP:Pyr PTS (MNLpts)
   D-Mannitol [extracellular] + Phosphoenolpyruvate [cytoplasm] => D-Mannitol 1-phosphate [cytoplasm] + Pyruvate [cytoplasm]
   Genes: unknown genes and (g.2455.peg.1230 or g.2455.peg.1510) and unknown gene

279. manganese transport in via proton symport (MNt2)
   H+ [extracellular] + Mn2+ [extracellular] => H+ [cytoplasm] + Mn2+ [cytoplasm]
   Genes: g.2455.peg.502 or g.2455.peg.350

280. transport of D-Glucuronate Morphine 3-Glucuronide (MRPHN_3GLCt)
   Morphine 3-Glucuronide [extracellular] => Morphine 3-Glucuronide [cytoplasm]
   Genes: 575594.3.1490_58.peg

281. transport of D-Glucuronate Morphine 6-Glucuronide (MRPHN_6GLCt)
   Morphine 6-Glucuronide [extracellular] => Morphine 6-Glucuronide [cytoplasm]
   Genes: 575594.3.1490_58.peg

282. beta-glucuronidase reaction product export Morphine (MRPHNte)
   Morphine [cytoplasm] => Morphine [extracellular]

283. transport of D-Glucuronate Metronidazole Beta-D-Glucuronide (MTZ_GLCt)
   Metronidazole Beta-D-Glucuronide [extracellular] => Metronidazole Beta-D-Glucuronide [cytoplasm]
   Genes: 575594.3.1490_58.peg

284. beta-glucuronidase reaction product export Metronidazole (MTZte)
   Metronidazole [cytoplasm] => Metronidazole [extracellular]

285. Nicotinic acid transport by proton symport reversible (NACt2r)
   H+ [cytoplasm] + Nicotinate [cytoplasm] <=> H+ [extracellular] + Nicotinate [extracellular]

286. Sodium Proton Antiporter (H:Na Is 1:1) (NAt3_1)
   H+ [extracellular] + Sodium [cytoplasm] <=> H+ [cytoplasm] + Sodium [extracellular]
   Genes: g.2455.peg.1483 or g.2455.peg.1342 or g.2455.peg.362 or (unknown gene and (g.2455.peg.1483 or g.2455.peg.1342 or g.2455.peg.362))

287. Transport of Ammonium ion (NH4tb), EC 3.2.1.18
   Ammonium [extracellular] <=> Ammonium [cytoplasm]

288. transport of D-Glucuronate Nisoldipine (M5) Glucuronide (NSLDP_M5_GLCt)
   Nisoldipine (M5) Glucuronide [extracellular] => Nisoldipine (M5) Glucuronide [cytoplasm]
   Genes: 575594.3.1490_58.peg

289. beta-glucuronidase reaction product export Nisoldipine (M5) (NSLDP_M5te)
   Nisoldipine (M5) [cytoplasm] => Nisoldipine (M5) [extracellular]

290. transport of D-Glucuronate Norverapamil Glucuronide (NVERP_GLCt)
   Norverapamil Glucuronide [extracellular] => Norverapamil Glucuronide [cytoplasm]
   Genes: 575594.3.1490_58.peg

291. beta-glucuronidase reaction product export Norverapamil (NVERPte)
   Norverapamil [cytoplasm] => Norverapamil [extracellular]

292. transport of D-Glucuronate N-Hydroxylated Phenacetin Glucuronide (N_OH_PHTN_GLCt)
   N-Hydroxylated Phenacetin Glucuronide [extracellular] => N-Hydroxylated Phenacetin Glucuronide [cytoplasm]
   Genes: 575594.3.1490_58.peg